IMP biosynthesis via de novo pathway in Amycolatopsis balhimycina DSM 5908

Class: Purine metabolism. Proteins placed by automatic annotation (unreviewed entries).

Sub-pathway: IMP from 5-formamido-1-(5-phospho-D-ribosyl)imidazole-4-carboxamide
Step 1 of 1: IMP cyclohydrolase (EC 3.5.4.10); phosphoribosylaminoimidazolecarboxamide formyltransferase (EC 2.1.2.3). Genes: purH (DMA12_41125, A0A428VZH8)
  IMP + H2O = 5-formamido-1-(5-phospho-D-ribosyl)imidazole-4-carboxamide [RHEA:18445]
  (6R)-10-formyltetrahydrofolate + 5-amino-1-(5-phospho-beta-D-ribosyl)imidazole-4-carboxamide = 5-formamido-1-(5-phospho-D-ribosyl)imidazole-4-carboxamide + (6S)-5,6,7,8-tetrahydrofolate [RHEA:22192]

Sub-pathway: N(1)-(5-phospho-D-ribosyl)glycinamide from 5-phospho-alpha-D-ribose 1-diphosphate
Step 1 of 2: amidophosphoribosyltransferase (EC 2.4.2.14). Genes: purF (DMA12_47160, A0A428VV54)
  5-phospho-beta-D-ribosylamine + L-glutamate + diphosphate = 5-phospho-alpha-D-ribose 1-diphosphate + L-glutamine + H2O [RHEA:14905]
Step 2 of 2: phosphoribosylamine--glycine ligase (EC 6.3.4.13). Genes: purD (DMA12_48555, A0A428VU84)
  5-phospho-beta-D-ribosylamine + glycine + ATP = N(1)-(5-phospho-beta-D-ribosyl)glycinamide + ADP + phosphate + H(+) [RHEA:17453]

Sub-pathway: N(2)-formyl-N(1)-(5-phospho-D-ribosyl)glycinamide from N(1)-(5-phospho-D-ribosyl)glycinamide (10-formyl THF route)
Step 1 of 1: phosphoribosylglycinamide formyltransferase 1 (EC 2.1.2.2). Genes: purN (DMA12_41120, A0A428VZG1)
  N(1)-(5-phospho-beta-D-ribosyl)glycinamide + (6R)-10-formyltetrahydrofolate = N(2)-formyl-N(1)-(5-phospho-beta-D-ribosyl)glycinamide + (6S)-5,6,7,8-tetrahydrofolate + H(+) [RHEA:15053]

Sub-pathway: 5-amino-1-(5-phospho-D-ribosyl)imidazole from N(2)-formyl-N(1)-(5-phospho-D-ribosyl)glycinamide
Step 1 of 2: phosphoribosylformylglycinamidine synthase (EC 6.3.5.3). Genes: purS (DMA12_44160, A0A428VX67), purL (DMA12_44140, A0A428VX92)
  N(2)-formyl-N(1)-(5-phospho-beta-D-ribosyl)glycinamide + L-glutamine + ATP + H2O = 2-formamido-N(1)-(5-O-phospho-beta-D-ribosyl)acetamidine + L-glutamate + ADP + phosphate + H(+) [RHEA:17129]
Step 1 of 2: phosphoribosylformylglycinamidine synthase (EC 6.3.5.3); glutaminase (EC 3.5.1.2). Genes: purQ (DMA12_44155, A0A428VXF1)
  N(2)-formyl-N(1)-(5-phospho-beta-D-ribosyl)glycinamide + L-glutamine + ATP + H2O = 2-formamido-N(1)-(5-O-phospho-beta-D-ribosyl)acetamidine + L-glutamate + ADP + phosphate + H(+) [RHEA:17129]
  L-glutamine + H2O = L-glutamate + NH4(+) [RHEA:15889]
Step 2 of 2: phosphoribosylformylglycinamidine cyclo-ligase (EC 6.3.3.1). Genes: purM (DMA12_47155, A0A428VV98)
  2-formamido-N(1)-(5-O-phospho-beta-D-ribosyl)acetamidine + ATP = 5-amino-1-(5-phospho-beta-D-ribosyl)imidazole + ADP + phosphate + H(+) [RHEA:23032]

Sub-pathway: 5-amino-1-(5-phospho-D-ribosyl)imidazole-4-carboxylate from 5-amino-1-(5-phospho-D-ribosyl)imidazole (N5-CAIR route)
Step 1 of 2: 5-(carboxyamino)imidazole ribonucleotide synthase (EC 6.3.4.18). Genes: purK (DMA12_22040, A0A428WGQ2)
  5-amino-1-(5-phospho-beta-D-ribosyl)imidazole + hydrogencarbonate + ATP = 5-carboxyamino-1-(5-phospho-D-ribosyl)imidazole + ADP + phosphate + 2 H(+) [RHEA:19317]
Step 2 of 2: 5-(carboxyamino)imidazole ribonucleotide mutase (EC 5.4.99.18). Genes: purE (DMA12_22045, A0A428WGU7)
  5-carboxyamino-1-(5-phospho-D-ribosyl)imidazole + H(+) = 5-amino-1-(5-phospho-D-ribosyl)imidazole-4-carboxylate [RHEA:13193]

Sub-pathway: 5-amino-1-(5-phospho-D-ribosyl)imidazole-4-carboxamide from 5-amino-1-(5-phospho-D-ribosyl)imidazole-4-carboxylate
Step 1 of 2: phosphoribosylaminoimidazolesuccinocarboxamide synthase (EC 6.3.2.6). Genes: purC (DMA12_44200, A0A428VX89), purC (DMA12_42745, A0A428VYD1)
  5-amino-1-(5-phospho-D-ribosyl)imidazole-4-carboxylate + L-aspartate + ATP = (2S)-2-[5-amino-1-(5-phospho-beta-D-ribosyl)imidazole-4-carboxamido]succinate + ADP + phosphate + 2 H(+) [RHEA:22628]
Step 2 of 2: adenylosuccinate lyase (EC 4.3.2.2). Genes: DMA12_44235 (A0A428VX83)
  N(6)-(1,2-dicarboxyethyl)-AMP = fumarate + AMP [RHEA:16853]
  (2S)-2-[5-amino-1-(5-phospho-beta-D-ribosyl)imidazole-4-carboxamido]succinate = 5-amino-1-(5-phospho-beta-D-ribosyl)imidazole-4-carboxamide + fumarate [RHEA:23920]

Sub-pathway: formate from 10-formyl-5,6,7,8-tetrahydrofolate
Step 1 of 1: formyltetrahydrofolate deformylase (EC 3.5.1.10). Genes: purU (DMA12_46855, A0A428VVL1), purU (DMA12_18540, A0A428WKI1)
  (6R)-10-formyltetrahydrofolate + H2O = (6S)-5,6,7,8-tetrahydrofolate + formate + H(+) [RHEA:19833]
